Protoporphyrin-IX biosynthesis in Amphibalanus amphitrite

Class: Porphyrin-containing compound metabolism. Proteins placed by automatic annotation (unreviewed entries).

Sub-pathway: 5-aminolevulinate from glycine
Step 1 of 1: 5-aminolevulinate synthase (EC 2.3.1.37). Genes: Alas2 (FJT64_012684, A0A6A4UYP8)
  succinyl-CoA + glycine + H(+) = 5-aminolevulinate + CO2 + CoA [RHEA:12921]

Sub-pathway: coproporphyrinogen-III from 5-aminolevulinate
Step 1 of 4: porphobilinogen synthase (EC 4.2.1.24). Genes: Alad_1 (FJT64_025395, A0A6A4W7N8)
  2 5-aminolevulinate = porphobilinogen + 2 H2O + H(+) [RHEA:24064]
Step 4 of 4: uroporphyrinogen decarboxylase (EC 4.1.1.37). Genes: urod (FJT64_000097, A0A6A4W3M8)
  uroporphyrinogen III + 4 H(+) = coproporphyrinogen III + 4 CO2 [RHEA:19865]

Sub-pathway: protoporphyrin-IX from protoporphyrinogen-IX
Step 1 of 1: protoporphyrinogen oxidase (EC 1.3.3.4). Genes: Ppox (FJT64_025391, A0A6A4WFT6)
  protoporphyrinogen IX + 3 O2 = protoporphyrin IX + 3 H2O2 [RHEA:25576]

Not placed at a step:
Other members. Genes: Coprox (FJT64_025827, A0A6A4W6L3), Hmbs (FJT64_017426, A0A6A4X0P9)
